L-methionine biosynthesis via de novo pathway in Candidatus Erwinia dacicola

Class: Amino-acid biosynthesis. Proteins placed by automatic annotation (unreviewed entries).

Sub-pathway: L-homoserine from L-aspartate
Step 1 of 3: aspartate kinase (EC 2.7.2.4); homoserine dehydrogenase (EC 1.1.1.3). Genes: thrA (ACZ87_01515, A0A1E7Z1V0)
  L-aspartate + ATP = 4-phospho-L-aspartate + ADP [RHEA:23776]
  L-homoserine + NAD(+) = L-aspartate 4-semialdehyde + NADH + H(+) [RHEA:15757]
  L-homoserine + NADP(+) = L-aspartate 4-semialdehyde + NADPH + H(+) [RHEA:15761]
Step 2 of 3: aspartate-semialdehyde dehydrogenase (EC 1.2.1.11). Genes: asd (ACZ87_02571, A0A328TMF1)
  L-aspartate 4-semialdehyde + phosphate + NADP(+) = 4-phospho-L-aspartate + NADPH + H(+) [RHEA:24284]

Sub-pathway: L-methionine from L-homocysteine (MetE route)
Step 1 of 1: 5-methyltetrahydropteroyltriglutamate--homocysteine S-methyltransferase (EC 2.1.1.14). Genes: metE (ACZ87_00687, A0A1E7Z098)
  5-methyltetrahydropteroyltri-L-glutamate + L-homocysteine = tetrahydropteroyltri-L-glutamate + L-methionine [RHEA:21196]

Sub-pathway: O-acetyl-L-homoserine from L-homoserine
Step 1 of 1: homoserine O-acetyltransferase (EC 2.3.1.31). Genes: metAA (ACZ87_01095, A0A1E7YUZ2)
  L-homoserine + acetyl-CoA = O-acetyl-L-homoserine + CoA [RHEA:13701]

Sub-pathway: O-succinyl-L-homoserine from L-homoserine
Step 1 of 1: homoserine O-succinyltransferase (EC 2.3.1.46). Genes: metAS (ACZ87_03139, A0A328TKY9)
  L-homoserine + succinyl-CoA = O-succinyl-L-homoserine + CoA [RHEA:22008]
